Pathway: Vibrio cholerae infection - Orcinus orca (killer whale)
KEGG pathway oor05110
Organism: Orcinus orca (killer whale) (Eukaryotes > Animals > Mammals > Artiodactyla)
The steps and any description are KEGG's general ones. This genome's genes are matched to them by orthology.
Class: Human Diseases > Infectious disease: bacterial

Cholera toxin (CTX) is one of the main virulence factors of Vibrio cholerae. Once secreted, CTX B-chain (CTXB) binds to ganglioside GM1 on the surface of the host's cells. After binding takes place, the entire CTX complex is carried from plasma membrane (PM) to endoplasmic reticulum (ER). In the ER, the A-chain (CTXA) is recognized by protein disulfide isomerase (PDI), unfolded, and delivered to the membrane where the membrane-associated ER-oxidase, Ero1, oxidizes PDI to release the CTXA into the protein-conducting channel, Sec61. CTXA is then retro-translocated to the cytosol and induces water and electrolyte secretion by increasing cAMP levels via adenylate cyclase (AC) to exert toxicity. Other than CTX, Vibrio cholerae generates several toxins that are perilous to eukaryotic cells. Zonula occludens toxin (ZOT) causes tight junction disruption through protein kinase C-dependent actin polymerization. RTX toxin (RtxA) causes actin depolymerization by covalently cross-linking actin monomers into dimers, trimers, and higher multimers. Vibrio cholerae cytolysin (VCC) is an important pore-forming toxin. The assembly of VCC anion channels in cells cause vacuolization and lysis.

[Interactions and regulation (reference wiring, genes placed by orthology)]
ATP6V1A group (ATP6V1A, ATP6V1B1, ATP6V1B2, ATP6V1C1, ATP6V1C2, ATP6V1D, ATP6V1E1, ATP6V1E2, ATP6V1F, ATP6V1G2, ATP6V1G3, ATP6V1G1, ATP6V0E1, ATP6V0E2, TCIRG1, ATP6V0A1, ATP6V0A4, ATP6V0A2, ATP6V0D2, ATP6V0D1, ATP6V1H, ATP6AP1, ATP6V0C, ATP6V0B, 117196683 [ATPeV0E], 117198865 [ATPeV0E], 117201271 [ATPeV0E], 117203712 [ATPeV0E]) activates H+ by phosphorylation.
ERO1A activates PDIA4.
101282939 [GNAS]/101286834 [GNAS] activates ADCY3/ADCY9.
KCNQ1 activates Potassium cation by phosphorylation.
KCNQ1 activates PRKACA/PRKACB, SLC12A2 and ADCY3/ADCY9 by phosphorylation via 3',5'-Cyclic AMP.
PRKACA/PRKACB activates ADCY3/ADCY9 by phosphorylation via 3',5'-Cyclic AMP.
PRKACA/PRKACB activates CFTR by phosphorylation.
CFTR activates Cl- by phosphorylation.
SLC12A2 activates Potassium cation, Sodium cation and Cl- by phosphorylation.
SLC12A2 activates PRKACA/PRKACB and ADCY3/ADCY9 by phosphorylation via 3',5'-Cyclic AMP.
PRKCA activates PLCG1/PLCG2 by phosphorylation via Diacylglycerol.
PRKCA activates ACTG1/ACTB by phosphorylation.

[Genes]
PLCG1 (101281412): 1-phosphatidylinositol 4,5-bisphosphate phosphodiesterase gamma-1 isoform X1 [K01116; EC 3.1.4.11]
ATP6V1H (101283671): V-type proton ATPase subunit H isoform X1 [K02144]
ATP6V1A (101271026): V-type proton ATPase catalytic subunit A [K02145; EC 7.1.2.2]
ATP6V0D2 (101288490): V-type proton ATPase subunit d 2 isoform X1 [K02146]
ATP6V0D1 (101289188): V-type proton ATPase subunit d 1 isoform X1 [K02146]
ATP6V1B1 (101282169): V-type proton ATPase subunit B, kidney isoform [K02147]
ATP6V1B2 (101285856): V-type proton ATPase subunit B, brain isoform [K02147]
ATP6V1C1 (101271528): V-type proton ATPase subunit C 1 [K02148]
ATP6V1C2 (101290394): V-type proton ATPase subunit C 2 isoform X1 [K02148]
ATP6V1D (101281033): V-type proton ATPase subunit D isoform X1 [K02149]
ATP6V1E1 (101275163): V-type proton ATPase subunit E 1 [K02150]
ATP6V1E2 (101275901): V-type proton ATPase subunit E 2 [K02150]
ATP6V1F (101277349): V-type proton ATPase subunit F [K02151]
ATP6V1G2 (101270771): V-type proton ATPase subunit G 2 isoform X1 [K02152]
ATP6V1G3 (101278879): V-type proton ATPase subunit G 3 [K02152]
ATP6V1G1 (101285773): V-type proton ATPase subunit G 1 [K02152]
ATP6V0E1 (101278814): V-type proton ATPase subunit e 1 [K02153]
ATP6V0E2 (101283553): V-type proton ATPase subunit e 2 [K02153]
117196683: V-type H+-transporting ATPase subunit e [K02153]
117198865: V-type H+-transporting ATPase subunit e [K02153]
117201271: V-type H+-transporting ATPase subunit e [K02153]
117203712: V-type H+-transporting ATPase subunit e [K02153]
TCIRG1 (101271452): V-type proton ATPase 116 kDa subunit a 3 isoform X2 [K02154]
ATP6V0A1 (101282363): V-type proton ATPase 116 kDa subunit a 1 isoform X2 [K02154]
ATP6V0A4 (101282573): V-type proton ATPase 116 kDa subunit a 4 [K02154]
ATP6V0A2 (101289177): V-type proton ATPase 116 kDa subunit a 2 isoform X2 [K02154]
ATP6V0C (101271760): V-type proton ATPase 16 kDa proteolipid subunit c isoform X1 [K02155]
PRKCA (101276350): protein kinase C alpha type [K02677; EC 2.7.11.13]
ATP6V0B (101286170): V-type proton ATPase 21 kDa proteolipid subunit c'' [K03661]
ATP6AP1 (101274418): V-type proton ATPase subunit S1 [K03662]
PRKACA (101272376): cAMP-dependent protein kinase catalytic subunit alpha [K04345; EC 2.7.11.11]
PRKACB (101273911): cAMP-dependent protein kinase catalytic subunit beta isoform X1 [K04345; EC 2.7.11.11]
101282939: guanine nucleotide-binding protein G(s) subunit alpha [K04632]
101286834: guanine nucleotide-binding protein G(s) subunit alpha [K04632]
KCNQ1 (101277283): potassium voltage-gated channel KQT-like subfamily member 1 [K04926]
CFTR (101278319): cystic fibrosis transmembrane conductance regulator isoform X1 [K05031; EC 5.6.1.6]
ACTG1 (101271282): actin, cytoplasmic 2 [K05692]
ACTB (101277826): actin, cytoplasmic 1 [K05692]
TJP1 (101270894): tight junction protein ZO-1 isoform X6 [K05701]
PLCG2 (101285216): 1-phosphatidylinositol 4,5-bisphosphate phosphodiesterase gamma-2 [K05859; EC 3.1.4.11]
TJP2 (101277846): tight junction protein 2 [K06098]
SEC61G (101275644): protein transport protein Sec61 subunit gamma [K07342]
117201101: protein transport protein Sec61 subunit gamma-like [K07342]
101279155: ADP-ribosylation factor 2 isoform X1 [K07937]
ARF1 (101282193): ADP-ribosylation factor 1 [K07937]
ADCY3 (101283651): adenylate cyclase type 3 isoform X1 [K08043; EC 4.6.1.1]
ADCY9 (101281654): adenylate cyclase type 9 [K08049; EC 4.6.1.1]
SEC61B (101288059): protein transport protein Sec61 subunit beta [K09481]
PDIA4 (101281871): protein disulfide-isomerase A4 [K09582; EC 5.3.4.1]
KDELR1 (101270871): ER lumen protein-retaining receptor 1 [K10949]
KDELR2 (101274824): ER lumen protein-retaining receptor 2 [K10949]
KDELR3 (101278925): ER lumen protein-retaining receptor 3 [K10949]
ERO1A (101281527): ERO1-like protein alpha isoform X1 [K10950; EC 1.8.4.-]
SLC12A2 (101281929): solute carrier family 12 (sodium/potassium/chloride transporter), member 2 [K10951]
SEC61A2 (101271372): protein transport protein Sec61 subunit alpha isoform X1 [K10956]
SEC61A1 (101284382): protein transport protein Sec61 subunit alpha [K10956]
